A KEGG organism pathway
Organism: Monosiga brevicollis (Eukaryotes > Protists > other Opisthokonta > Choanoflagellates)
Derived from the reference map by orthology, which does not show that the pathway is active here.

## Reactions
myo-Inositol + CDP-diacylglycerol => 1-Phosphatidyl-D-myo-inositol. CDP-diacylglycerol + myo-Inositol <=> CMP + 1-Phosphatidyl-D-myo-inositol (R01802, EC 2.7.8.11). Catalysed by CDP-diacylglycerol--inositol 3-phosphatidyltransferase: MONBRDRAFT_22098.
1-Phosphatidyl-D-myo-inositol => 1,2-Diacyl-sn-glycerol + Inositol 1-phosphate. 1-Phosphatidyl-D-myo-inositol + H2O <=> Inositol 1-phosphate + 1,2-Diacyl-sn-glycerol (R03332, EC 3.1.4.11). Catalysed by phosphatidylinositol phospholipase C, gamma-1: MONBRDRAFT_23046; phosphatidylinositol phospholipase C, delta: MONBRDRAFT_34469, MONBRDRAFT_21166; phosphatidylinositol phospholipase C, beta: MONBRDRAFT_34640.
1,2-Diacyl-sn-glycerol => Phosphatidate. ATP + 1,2-Diacyl-sn-glycerol <=> ADP + Phosphatidate (R02240, EC 2.7.1.107). Catalysed by diacylglycerol kinase (ATP): MONBRDRAFT_37869, MONBRDRAFT_29810.
1-Phosphatidyl-D-myo-inositol => 1-Phosphatidyl-1D-myo-inositol 4-phosphate. ATP + 1-Phosphatidyl-D-myo-inositol <=> ADP + 1-Phosphatidyl-1D-myo-inositol 4-phosphate (R03361, EC 2.7.1.67). Catalysed by phosphatidylinositol 4-kinase A: MONBRDRAFT_169; phosphatidylinositol 4-kinase type 2: MONBRDRAFT_1112; phosphatidylinositol 4-kinase B: MONBRDRAFT_34568.
1-Phosphatidyl-1D-myo-inositol 4-phosphate => 1-Phosphatidyl-D-myo-inositol 4,5-bisphosphate. ATP + 1-Phosphatidyl-1D-myo-inositol 4-phosphate <=> ADP + 1-Phosphatidyl-D-myo-inositol 4,5-bisphosphate (R03469, EC 2.7.1.68). Catalysed by 1-phosphatidylinositol-4-phosphate 5-kinase: MONBRDRAFT_25486, MONBRDRAFT_36298, MONBRDRAFT_32628.
1-Phosphatidyl-D-myo-inositol 4,5-bisphosphate => D-myo-Inositol 1,4,5-trisphosphate + 1,2-Diacyl-sn-glycerol. 1-Phosphatidyl-D-myo-inositol 4,5-bisphosphate + H2O <=> D-myo-Inositol 1,4,5-trisphosphate + 1,2-Diacyl-sn-glycerol (R03435, EC 3.1.4.11). Catalysed by phosphatidylinositol phospholipase C, gamma-1: MONBRDRAFT_23046; phosphatidylinositol phospholipase C, delta: MONBRDRAFT_34469, MONBRDRAFT_21166; phosphatidylinositol phospholipase C, beta: MONBRDRAFT_34640.
D-myo-Inositol 1,4,5-trisphosphate => 1D-myo-Inositol 1,4-bisphosphate. D-myo-Inositol 1,4,5-trisphosphate + H2O <=> 1D-myo-Inositol 1,4-bisphosphate + Orthophosphate (R03394, EC 3.1.3.56). Catalysed by inositol polyphosphate 5-phosphatase INPP5A: MONBRDRAFT_33207.
D-myo-Inositol 1,4,5-trisphosphate => 1D-myo-Inositol 1,3,4,5-tetrakisphosphate. ATP + D-myo-Inositol 1,4,5-trisphosphate <=> ADP + 1D-myo-Inositol 1,3,4,5-tetrakisphosphate (R03433, EC 2.7.1.127). Catalysed by 1D-myo-inositol-triphosphate 3-kinase: MONBRDRAFT_30714, MONBRDRAFT_24063, MONBRDRAFT_27968.
1D-myo-Inositol 1,3,4,5-tetrakisphosphate => 1D-myo-Inositol 1,3,4-trisphosphate. 1D-myo-Inositol 1,3,4,5-tetrakisphosphate + H2O <=> 1D-myo-Inositol 1,3,4-trisphosphate + Orthophosphate (R03430, EC 3.1.3.56). Catalysed by inositol polyphosphate 5-phosphatase INPP5A: MONBRDRAFT_33207.
1D-myo-Inositol 1,3,4-trisphosphate => 1D-myo-Inositol 1,3,4,6-tetrakisphosphate. ATP + 1D-myo-Inositol 1,3,4-trisphosphate <=> ADP + 1D-myo-Inositol 1,3,4,6-tetrakisphosphate (R03429, EC 2.7.1.159). Catalysed by inositol-1,3,4-trisphosphate 5/6-kinase / inositol-tetrakisphosphate 1-kinase: MONBRDRAFT_33295.
Phytic acid => 1-Diphosinositol pentakisphosphate. ATP + Phytic acid <=> ADP + 1-Diphosinositol pentakisphosphate (R05799, EC 2.7.4.24). Catalysed by inositol-hexakisphosphate/diphosphoinositol-pentakisphosphate 1-kinase: MONBRDRAFT_37460.
1-Diphosinositol pentakisphosphate => 1D-myo-Inositol 1,5-bis(diphosphate) 2,3,4,6-tetrakisphosphate. ATP + 1-Diphosinositol pentakisphosphate <=> ADP + 1D-myo-Inositol 1,5-bis(diphosphate) 2,3,4,6-tetrakisphosphate (R10548, EC 2.7.4.21). Catalysed by inositol-hexakisphosphate 5-kinase: MONBRDRAFT_30969.
Phytic acid => 5-PP-InsP5. ATP + Phytic acid <=> ADP + 5-PP-InsP5 (R09087, EC 2.7.4.21). Catalysed by inositol-hexakisphosphate 5-kinase: MONBRDRAFT_30969.
5-PP-InsP5 => 1D-myo-Inositol 1,5-bis(diphosphate) 2,3,4,6-tetrakisphosphate. ATP + 5-PP-InsP5 <=> ADP + 1D-myo-Inositol 1,5-bis(diphosphate) 2,3,4,6-tetrakisphosphate (R08964, EC 2.7.4.24). Catalysed by inositol-hexakisphosphate/diphosphoinositol-pentakisphosphate 1-kinase: MONBRDRAFT_37460.
1-Phosphatidyl-D-myo-inositol 4,5-bisphosphate => 1-Phosphatidyl-1D-myo-inositol 4-phosphate. 1-Phosphatidyl-D-myo-inositol 4,5-bisphosphate + H2O <=> 1-Phosphatidyl-1D-myo-inositol 4-phosphate + Orthophosphate (R04404, EC 3.1.3.36). Catalysed by inositol polyphosphate 5-phosphatase INPP5B/F: MONBRDRAFT_22078; synaptojanin: MONBRDRAFT_28797.
1-Phosphatidyl-1D-myo-inositol 4-phosphate => 1-Phosphatidyl-1D-myo-inositol 3,4-bisphosphate. ATP + 1-Phosphatidyl-1D-myo-inositol 4-phosphate <=> ADP + 1-Phosphatidyl-1D-myo-inositol 3,4-bisphosphate (R05795, EC 2.7.1.154). Catalysed by phosphatidylinositol-4-phosphate 3-kinase: MONBRDRAFT_28086.
1-Phosphatidyl-1D-myo-inositol 3-phosphate => 1-Phosphatidyl-D-myo-inositol. 1-Phosphatidyl-1D-myo-inositol 3-phosphate + H2O <=> 1-Phosphatidyl-D-myo-inositol + Orthophosphate (R03363, EC 3.1.3.67). Catalysed by phosphatidylinositol-3,4,5-trisphosphate 3-phosphatase and dual-specificity protein phosphatase PTEN: MONBRDRAFT_38555, MONBRDRAFT_10809.
1-Phosphatidyl-D-myo-inositol => 1-Phosphatidyl-1D-myo-inositol 3-phosphate. ATP + 1-Phosphatidyl-D-myo-inositol <=> ADP + 1-Phosphatidyl-1D-myo-inositol 3-phosphate (R03362, EC 2.7.1.137, 2.7.1.154). Catalysed by phosphatidylinositol 3-kinase: MONBRDRAFT_20335; phosphatidylinositol-4-phosphate 3-kinase: MONBRDRAFT_28086.
1-Phosphatidyl-1D-myo-inositol 3-phosphate => 1-Phosphatidyl-1D-myo-inositol 3,5-bisphosphate. ATP + 1-Phosphatidyl-1D-myo-inositol 3-phosphate <=> ADP + 1-Phosphatidyl-1D-myo-inositol 3,5-bisphosphate (R05802, EC 2.7.1.150). Catalysed by 1-phosphatidylinositol-3-phosphate 5-kinase: MONBRDRAFT_32550.
1-Phosphatidyl-1D-myo-inositol 3,5-bisphosphate => 1-Phosphatidyl-1D-myo-inositol 5-phosphate. 1-Phosphatidyl-1D-myo-inositol 3,5-bisphosphate + H2O <=> 1-Phosphatidyl-1D-myo-inositol 5-phosphate + Orthophosphate (R10928, EC 3.1.3.95). Catalysed by myotubularin-related protein 1/2: MONBRDRAFT_8319; myotubularin-related protein 6/7/8: MONBRDRAFT_26246; myotubularin-related protein 14: MONBRDRAFT_21963.
1-Phosphatidyl-1D-myo-inositol 5-phosphate => 1-Phosphatidyl-D-myo-inositol 4,5-bisphosphate. ATP + 1-Phosphatidyl-1D-myo-inositol 5-phosphate <=> ADP + 1-Phosphatidyl-D-myo-inositol 4,5-bisphosphate (R05803, EC 2.7.1.149). Catalysed by 1-phosphatidylinositol-5-phosphate 4-kinase: MONBRDRAFT_25091.
1-Phosphatidyl-D-myo-inositol 4,5-bisphosphate => Phosphatidylinositol-3,4,5-trisphosphate. ATP + 1-Phosphatidyl-D-myo-inositol 4,5-bisphosphate <=> ADP + Phosphatidylinositol-3,4,5-trisphosphate (R04545, EC 2.7.1.153). Catalysed by phosphatidylinositol-4,5-bisphosphate 3-kinase catalytic subunit alpha/beta/delta: PI3K-CA_alpha (MONBRDRAFT_18656).
Phosphatidylinositol-3,4,5-trisphosphate => 1-Phosphatidyl-D-myo-inositol 4,5-bisphosphate. Phosphatidylinositol-3,4,5-trisphosphate + H2O <=> 1-Phosphatidyl-D-myo-inositol 4,5-bisphosphate + Orthophosphate (R04513, EC 3.1.3.67). Catalysed by phosphatidylinositol-3,4,5-trisphosphate 3-phosphatase and dual-specificity protein phosphatase PTEN: MONBRDRAFT_38555, MONBRDRAFT_10809.
Phosphatidylinositol-3,4,5-trisphosphate => 1-Phosphatidyl-1D-myo-inositol 3,4-bisphosphate. Phosphatidylinositol-3,4,5-trisphosphate + H2O <=> 1-Phosphatidyl-1D-myo-inositol 3,4-bisphosphate + Orthophosphate (R09827, EC 3.1.3.36, 3.1.3.86). Catalysed by inositol polyphosphate 5-phosphatase INPP5B/F: MONBRDRAFT_22078; phosphatidylinositol-3,4,5-trisphosphate 5-phosphatase 2: MONBRDRAFT_27082; synaptojanin: MONBRDRAFT_28797.
1-Phosphatidyl-1D-myo-inositol 4-phosphate => 1,2-Diacyl-sn-glycerol + 1D-myo-Inositol 1,4-bisphosphate. 1-Phosphatidyl-1D-myo-inositol 4-phosphate + H2O <=> 1D-myo-Inositol 1,4-bisphosphate + 1,2-Diacyl-sn-glycerol (R10952, EC 3.1.4.11). Catalysed by phosphatidylinositol phospholipase C, gamma-1: MONBRDRAFT_23046; phosphatidylinositol phospholipase C, delta: MONBRDRAFT_34469, MONBRDRAFT_21166; phosphatidylinositol phospholipase C, beta: MONBRDRAFT_34640.
1-Phosphatidyl-1D-myo-inositol 4-phosphate => 1-Phosphatidyl-D-myo-inositol. 1-Phosphatidyl-1D-myo-inositol 4-phosphate + H2O <=> 1-Phosphatidyl-D-myo-inositol + Orthophosphate (R11680, EC 3.1.3.-). Catalysed by phosphatidylinositol 4-phosphatase: MONBRDRAFT_24693; phosphatidylinositol 4-phosphatase: MONBRDRAFT_12950.
1-Phosphatidyl-D-myo-inositol => 1-Phosphatidyl-1D-myo-inositol 5-phosphate. ATP + 1-Phosphatidyl-D-myo-inositol <=> ADP + 1-Phosphatidyl-1D-myo-inositol 5-phosphate (R10951, EC 2.7.1.150). Catalysed by 1-phosphatidylinositol-3-phosphate 5-kinase: MONBRDRAFT_32550.

## Other genes on the map
MONBRDRAFT_37956: hypothetical protein [K04958]
MONBRDRAFT_31267: hypothetical protein [K19662; EC 2.7.11.13]
MONBRDRAFT_11217: hypothetical protein [K02183]
MONBRDRAFT_11222: hypothetical protein [K02183]
MONBRDRAFT_33928: hypothetical protein [K02183]
MONBRDRAFT_26207: hypothetical protein [K02183]
MONBRDRAFT_22474: hypothetical protein [K02183]
MONBRDRAFT_35758: hypothetical protein [K02183]
MONBRDRAFT_24630: hypothetical protein [K02183]
MONBRDRAFT_21933: hypothetical protein [K02183]
MONBRDRAFT_36266: hypothetical protein [K02183]
MONBRDRAFT_34524: hypothetical protein [K02183]
MONBRDRAFT_31594: hypothetical protein [K02183]
MONBRDRAFT_33348: hypothetical protein [K02183]

The pathway described above: Phosphatidylinositol signaling system - Monosiga brevicollis
KEGG pathway mbr04070
Class: Environmental Information Processing > Signal transduction
